# Pyrimidine metabolism - Streptomyces parvus
KEGG pathway spaz00240
Organism: Streptomyces parvus (Prokaryotes > Bacteria > Actinomycetota > Streptomyces)
Derived from the reference map by orthology, which does not show that the pathway is active here.
Only part of this genome's gene assignments is listed here.
Class: Metabolism > Nucleotide metabolism

[Pyrimidine deoxyribonucleotide biosynthesis, UDP => dTTP (module M00938, complete in this genome)]
1. UDP => dUDP. Reaction R02018.
2. dUDP <=> dUTP. ATP + dUDP <=> ADP + dUTP (R02331, EC 2.7.4.6). Catalysed by nucleoside-diphosphate kinase: ndk (ABXI76_25775).
3. dUTP => dUMP. dUTP + H2O <=> dUMP + Diphosphate (R02100, EC 3.6.1.23). Catalysed by dUTP diphosphatase: dut (ABXI76_07960).
4. dUMP => dTMP. 5,10-Methylenetetrahydrofolate + dUMP + NADPH + H+ <=> Tetrahydrofolate + dTMP + NADP+ (R06613, EC 2.1.1.148). Catalysed by thymidylate synthase (FAD): thyX (ABXI76_08535).
5. dTMP => dTDP. ATP + dTMP <=> ADP + dTDP (R02094, EC 2.7.4.9). Catalysed by dTMP kinase: tmk (ABXI76_16540).
6. dTDP <=> dTTP. ATP + dTDP <=> ADP + dTTP (R02093, EC 2.7.4.6). Catalysed by nucleoside-diphosphate kinase: ndk.

[Pyrimidine ribonucleotide biosynthesis, UMP => UDP/UTP,CDP/CTP (module M00052, partly present)]
1. UMP <=> UDP. ATP + UMP <=> ADP + UDP (R00158, EC 2.7.4.22). Catalysed by uridylate kinase: pyrH (ABXI76_08965).
2. UDP <=> UTP. ATP + UDP <=> ADP + UTP (R00156, EC 2.7.4.6). Catalysed by nucleoside-diphosphate kinase: ndk.
3. UTP => CTP. Reaction R00571 or R00573.
4. CTP <=> CDP. ATP + CDP <=> ADP + CTP (R00570, EC 2.7.4.6). Catalysed by nucleoside-diphosphate kinase: ndk.

[Further reactions]
* 5,6-Dihydrouracil <=> 3-Ureidopropionate. 5,6-Dihydrouracil + H2O <=> 3-Ureidopropionate (R02269, EC 3.5.2.2). Catalysed by dihydropyrimidinase: hydA (ABXI76_04935).
* (R)-5,6-Dihydrothymine <=> (R)-3-Ureidoisobutyrate. (R)-5,6-Dihydrothymine + H2O <=> (R)-3-Ureidoisobutyrate (R03055, EC 3.5.2.2). Catalysed by dihydropyrimidinase: hydA.
* L-Glutamine => Carbamoyl phosphate. 2 ATP + L-Glutamine + HCO3- + H2O <=> 2 ADP + Orthophosphate + L-Glutamate + Carbamoyl phosphate (R00575, EC 6.3.5.5). Catalysed by carbamoyl-phosphate synthase large subunit: carB (ABXI76_31560); carbamoyl-phosphate synthase small subunit: carA (ABXI76_31555).
* Orotate + 5-Phospho-alpha-D-ribose 1-diphosphate <=> Orotidine 5'-phosphate. Orotidine 5'-phosphate + Diphosphate <=> Orotate + 5-Phospho-alpha-D-ribose 1-diphosphate (R01870, EC 2.4.2.10). Catalysed by orotate phosphoribosyltransferase: pyrE (ABXI76_17130).
* Orotidine 5'-phosphate => UMP. Orotidine 5'-phosphate <=> UMP + CO2 (R00965, EC 4.1.1.23). Catalysed by orotidine-5'-phosphate decarboxylase: pyrF (ABXI76_31570).
* Uracil => UMP. UMP + Diphosphate <=> Uracil + 5-Phospho-alpha-D-ribose 1-diphosphate (R00966, EC 2.4.2.9). Catalysed by uracil phosphoribosyltransferase: upp (ABXI76_17750); pyrimidine operon attenuation protein / uracil phosphoribosyltransferase: pyrR (ABXI76_31535).
* dUMP => dUDP. ATP + dUMP <=> ADP + dUDP (R02098, EC 2.7.4.9). Catalysed by dTMP kinase: tmk.
* CMP <=> CDP. ATP + CMP <=> ADP + CDP (R00512, EC 2.7.4.25). Catalysed by CMP/dCMP kinase: cmk (ABXI76_30080).
* dCDP <=> dCTP. ATP + dCDP <=> ADP + dCTP (R02326, EC 2.7.4.6). Catalysed by nucleoside-diphosphate kinase: ndk.
* dCMP <=> dCDP. ATP + dCMP <=> ADP + dCDP (R01665, EC 2.7.4.25). Catalysed by CMP/dCMP kinase: cmk.
* 2'-Deoxy-5-hydroxymethylcytidine-5'-diphosphate => 2'-Deoxy-5-hydroxymethylcytidine-5'-triphosphate. 2'-Deoxy-5-hydroxymethylcytidine-5'-diphosphate + ATP <=> 2'-Deoxy-5-hydroxymethylcytidine-5'-triphosphate + ADP (R00139, EC 2.7.4.6). Catalysed by nucleoside-diphosphate kinase: ndk.
* dCTP => dUTP. dCTP + H2O <=> dUTP + Ammonia (R02325, EC 3.5.4.13). Catalysed by dCTP deaminase: dcd (ABXI76_17245).
* 2',3'-Cyclic UMP => 3'-UMP. 2',3'-Cyclic UMP + H2O <=> 3'-UMP (R03538, EC 3.1.4.16). Catalysed by 2',3'-cyclic-nucleotide 2'-phosphodiesterase / 3'-nucleotidase: ABXI76_28850.
* 3'-UMP => Uridine. 3'-UMP + H2O <=> Uridine + Orthophosphate (R01877, EC 3.1.3.6). Catalysed by 2',3'-cyclic-nucleotide 2'-phosphodiesterase / 3'-nucleotidase: ABXI76_28850.
* 2',3'-Cyclic CMP => 3'-CMP. 2',3'-Cyclic CMP + H2O <=> 3'-CMP (R03929, EC 3.1.4.16). Catalysed by 2',3'-cyclic-nucleotide 2'-phosphodiesterase / 3'-nucleotidase: ABXI76_28850.
* 3'-CMP => Cytidine. 3'-CMP + H2O <=> Cytidine + Orthophosphate (R02370, EC 3.1.3.6). Catalysed by 2',3'-cyclic-nucleotide 2'-phosphodiesterase / 3'-nucleotidase: ABXI76_28850.

[Modules complete in this genome]
* Pyrimidine deoxyribonucleotide biosynthesis, UDP => dTTP (M00938)
